Organism: Rattus norvegicus (translated from human by orthology)

Regulation collected from pathway and interaction resources:
1. Foxp3 regulates transcription of [this gene product] [HTRIdb; PMID 20554955]
2. Tfe3 induces transcription of [this gene product] [GOA; PMID 21209915]
3. Binding partners, no direction known: Flcn [HINT, IntAct, KEGG; PMID 18403135, 31672913, 31704029, 36103527]

Target: Fnip2
Identifier: D3Z8I3